# Phytohormone action > auxin > transport > polar auxin transport > regulatory kinase (PINOID)

Organism: Sorghum bicolor
Source: MapMan bin assignment (PLAZA 5.0)

Genes assigned to this bin (3):
- LOC8056542 (protein kinase PINOID 2)
- LOC8057247 (protein kinase PINOID)
- LOC8070170 (protein kinase PINOID)

Identifier: 11.2.4.1.2
Parent bin: Phytohormone action > auxin > transport > polar auxin transport
